L-tryptophan biosynthesis in Eubacterium ramulus ATCC 29099

Class: Amino-acid biosynthesis. Proteins placed by automatic annotation (unreviewed entries).

Sub-pathway: L-tryptophan from chorismate
Step 1 of 5: anthranilate synthase (EC 4.1.3.27). Genes: trpE (HMPREF0373_01640, U2P8D7)
  chorismate + L-glutamine = anthranilate + pyruvate + L-glutamate + H(+) [RHEA:21732]
Step 2 of 5: anthranilate phosphoribosyltransferase (EC 2.4.2.18). Genes: trpD (HMPREF0373_01646, U2PRN4)
  N-(5-phospho-beta-D-ribosyl)anthranilate + diphosphate = 5-phospho-alpha-D-ribose 1-diphosphate + anthranilate [RHEA:11768]
Step 3 of 5: phosphoribosylanthranilate isomerase (EC 5.3.1.24). Genes: trpF (HMPREF0373_01643, U2QZN9)
  N-(5-phospho-beta-D-ribosyl)anthranilate = 1-(2-carboxyphenylamino)-1-deoxy-D-ribulose 5-phosphate [RHEA:21540]
Step 4 of 5: indole-3-glycerol-phosphate synthase (EC 4.1.1.48). Genes: trpC (HMPREF0373_01642, U2R7V3)
  1-(2-carboxyphenylamino)-1-deoxy-D-ribulose 5-phosphate + H(+) = (1S,2R)-1-C-(indol-3-yl)glycerol 3-phosphate + CO2 + H2O [RHEA:23476]
Step 5 of 5: tryptophan synthase (EC 4.2.1.20). Genes: trpA (HMPREF0373_01645, U2P8E2), trpB (HMPREF0373_01644, U2PSM0)
  (1S,2R)-1-C-(indol-3-yl)glycerol 3-phosphate + L-serine = D-glyceraldehyde 3-phosphate + L-tryptophan + H2O [RHEA:10532]
